cinnamate esters biosynthesis

Organism: Zea mays CML247
Source: MaizeGDB_E2P2_CML247 E2P2 pathway table (computationally predicted pathway/genome database)

Reaction steps:
1. UDP-α-D-glucose + trans-cinnamate => UDP + trans-cinnamoyl-β-D-glucoside (EC 2.4.1.177; CINNAMATE-GLUCOSYLTRANSFERASE-RXN)
   enzyme: cinnamate beta-D-glucosyltransferase, encoded by Zm00023ab058980, Zm00023ab163110, Zm00023ab212350, Zm00023ab288940, Zm00023ab363580, Zm00023ab411510

Genes (6): Zm00023ab058980, Zm00023ab163110, Zm00023ab212350, Zm00023ab288940, Zm00023ab363580, Zm00023ab411510

Identifier: PWY-5968
Pathway class: Cinnamate Biosynthesis
Evidence in the reference record: computational

Summary (from the reference record of this pathway):
Fragaria x ananassa fruits accumulate cinnamoyl glucose esters during fruit ripening. These esters may be the precursors of the extensive secondary metabolites that contribute to aroma and flavor of the fully ripe fruits. These glucosides either serves as storage compounds, activated intermediates or as bioactive defense compounds [PMID 17323078]. In Vanilla planifolia cultures, the induction of UDP-glc;trans cinnamic acid glucosyl-transferase happens after 24 hours after being elicited with kinetin [PMID 16668858]. trans-cinnamoyl-β-D-glucoside is an intermediate in the chlorogenic acid biosynthesis of Ipomoea batatas [PMID 6231280].
